Organism: Aegilops tauschii
Source: MapMan bin assignment (PLAZA 5.0)

Genes assigned to this bin (4):
AET2Gv20070000 AET3Gv20448900 AET6Gv20428400 AET6Gv20643500

MapMan bin: Coenzyme metabolism > S-adenosyl methionine (SAM) cycle > S-adenosyl methionine synthetase
Identifier: 7.3.1
Parent bin: Coenzyme metabolism > S-adenosyl methionine (SAM) cycle
